BTLA: predicted functional interactions
Reactome functional interaction network. Organism: Homo sapiens.

- BTLA has a predicted functional interaction (classifier score) with CD79A (0.88), CRTAM (0.89), CTLA4 (0.94), SIT1 (0.90), SLAMF6 (0.89), THEMIS (0.90), TNFRSF13B (0.88), TRAV3 (0.88), TRAV8-2 (0.90), TRBV2 (0.88), TRBV20-1 (0.91), TRBV28 (0.91), TRBV29-1 (0.90), TRBV3-1 (0.89), TRBV5-1 (0.91).